beta-Alanine metabolism - Campylobacter rectus
KEGG pathway crx00410
Organism: Campylobacter rectus (Prokaryotes > Bacteria > Campylobacterota > Campylobacter)
Genes are placed on KEGG's reference pathway by orthology. The organism may not use every step.
Class: Metabolism > Metabolism of other amino acids

Reactions
beta-Alanine => Pantothenate. ATP + (R)-Pantoate + beta-Alanine <=> AMP + Diphosphate + Pantothenate (R02473, EC 6.3.2.1). Catalysed by pantoate--beta-alanine ligase: panC (CRECT_1743).
L-Aspartate => beta-Alanine. L-Aspartate <=> beta-Alanine + CO2 (R00489, EC 4.1.1.11). Catalysed by aspartate 1-decarboxylase: panD (CRECT_0108).
3-Aminopropanal => beta-Alanine. 3-Aminopropanal + NAD+ + H2O <=> beta-Alanine + NADH + H+ (R00904, EC 1.2.1.3). Catalysed by aldehyde dehydrogenase (NAD+): aldB (CRECT_2215).
4-Aminobutyraldehyde => 4-Aminobutanoate. 4-Aminobutyraldehyde + NAD+ + H2O <=> 4-Aminobutanoate + NADH + H+ (R02549, EC 1.2.1.3). Catalysed by aldehyde dehydrogenase (NAD+): aldB.
